Organism: Beta vulgaris subsp. vulgaris
Source: SugarbeetCyc enzyme list, placed on PMN pathways by enzyme name (computationally predicted pathway/genome database)

Reaction steps:
1. S-adenosyl-L-methionine + O-phosphoethanolamine => H+ + S-adenosyl-L-homocysteine + N-methylethanolamine phosphate (EC 2.1.1.103)
   enzyme: phosphoethanolamine N-methyltransferase, encoded by BV8_184180_KKCK, BV4_085740_DHHK, BV2_025430_KPJX, BV5_106830_TCQR, BV3_048910_HUMR, BV5_111890_DUXS, BV3_062430_YZAD, BV5_121310_GGIW
2. S-adenosyl-L-methionine + N-methylethanolamine phosphate => H+ + N-dimethylethanolamine phosphate + S-adenosyl-L-homocysteine (EC 2.1.1.103)
   no enzyme is linked to this step in the database
3. H+ + N-dimethylethanolamine phosphate + CTP => CDP-N-dimethylethanolamine + diphosphate (EC 2.7.7)
   no enzyme is linked to this step in the database
4. CDP-N-dimethylethanolamine + a 1,2-diacyl-sn-glycerol => a phosphatidyl-N-dimethylethanolamine + CMP + H+ (EC 2.7.8)
   no enzyme is linked to this step in the database
5. S-adenosyl-L-methionine + a phosphatidyl-N-dimethylethanolamine => a phosphatidylcholine + S-adenosyl-L-homocysteine + H+ (EC 2.1.1.71)
   no enzyme is linked to this step in the database

Genes (8): BV8_184180_KKCK, BV4_085740_DHHK, BV2_025430_KPJX, BV5_106830_TCQR, BV3_048910_HUMR, BV5_111890_DUXS, BV3_062430_YZAD, BV5_121310_GGIW

Pathway name: phosphatidylcholine biosynthesis IV

Identifier: PWY4FS-4
Pathway class: Phosphatidylcholine Biosynthesis
Evidence in the reference record: experimental
References: PMID 7998981, 16666464, 16666397

Summary (from the reference record of this pathway):
Phosphatidylcholine is one of the major constituents of membrane phospholipids (see superpathway of phospholipid biosynthesis II (plants)). The phosphatidylcholine biosynthetic pathways vary among different organisms. There are at least four alternative routes have been reported in plants. Two additional routes were reported in animals[PMID 438165] and bacteria[PMID 10858449]. 1) The Kennedy pathway (phosphatidylcholine biosynthesis I) depends on choline kinase and on the availability of choline. 2) The second pathway (phosphatidylcholine biosynthesis II) depends on three consecutive N-methylation steps that are carried out on phospho-bases, phosphoethanolamine, phospho-N-methylethanolamine, and phospho-N-dimethylethanolamine. 3) The third pathway (phosphatidylcholine biosynthesis IV) depends on an initial N-methylation with phospho-base phosphoethanolamine, and followed by two downstream N-methylations on phosphatidyl-bases, phosphatidyl-N-methylethanolamine and phosphatidyl-N-dimethylethanolamine. In plants, phosphatidyl-N-methylethanolamine is believed to be derived from CDP-methylethanolamine, whereas in animals, it is a direct methylation product from phosphatidylethanolamine[PMID 438165]. 4) The forth pathway (depicted here) depends on two N-methylations with phospho-base phosphoethanolamine and phospho-N-methylethanolamine, followed by a downstream N-methylation on phosphatidyl-base phosphatidyl-N-dimethylethanolamine. Radio tracer experiments with crude cell extracts suggested such a pathway in carrot[PMID 16666464] and in olive[PMID 7998981].
